Organism: Solanum tuberosum
Source: MapMan bin assignment (Mercator4 v7, UniTato)

Genes assigned to this bin (2):
- Soltu.DM.06G007030
- Soltu.DM.10G025880

MapMan bin: Protein modification > targeting peptide maturation > plastid > plastidial protease *(EGY)
Identifier: 18.12.3.1
Parent bin: Protein modification > targeting peptide maturation > plastid
